L-proline degradation into L-glutamate in Nocardioides piscis

Class: Amino-acid degradation. Proteins placed by automatic annotation (unreviewed entries).

Sub-pathway: L-glutamate from L-proline
Step 1 of 2: proline dehydrogenase (EC 1.5.5.2). Genes: G7071_02775 (A0A6G7YKE4)
  L-proline + a quinone = (S)-1-pyrroline-5-carboxylate + a quinol + H(+) [RHEA:23784]
Step 2 of 2: L-glutamate gamma-semialdehyde dehydrogenase (EC 1.2.1.88). Genes: pruA (G7071_00440, A0A6G7YBV5)
  L-glutamate 5-semialdehyde + NAD(+) + H2O = L-glutamate + NADH + 2 H(+) [RHEA:30235]
